Aminoacyl-tRNA synthetases in Flaviflexus salsibiostraticola KCTC 33148

Genome GCF_003952265.1 (Actinomycetota); 19 of 26 orthologous groups present.

- AlaS, Alanyl-tRNA synthetase (COG0013; EC 6.1.1.7): EJO69_RS02275 (WP_126038668.1, 888 aa)
- ArgS, Arginyl-tRNA synthetase (COG0018; EC 6.1.1.19): EJO69_RS06060 (WP_126040212.1, 558 aa)
- AspS, Aspartyl-tRNA synthetase (COG0173; EC 6.1.1.12): EJO69_RS02060 (WP_126038568.1, 607 aa)
- CysS, Cysteinyl-tRNA synthetase (COG0215; EC 6.1.1.16): EJO69_RS01710 (WP_126038392.1, 407 aa), EJO69_RS09330 (WP_126041262.1, 475 aa)
- GatA, Asp-tRNAAsn/Glu-tRNAGln amidotransferase A subunit or related amidase (COG0154; EC 6.3.5.7): EJO69_RS05605 (WP_126040059.1, 498 aa), EJO69_RS07360 (WP_126040634.1, 480 aa)
- GatB, Asp-tRNAAsn/Glu-tRNAGln amidotransferase B subunit (COG0064): EJO69_RS05600 (WP_126040057.1, 495 aa)
- GatC, Asp-tRNAAsn/Glu-tRNAGln amidotransferase C subunit (COG0721): EJO69_RS05610 (WP_126040061.1, 99 aa)
- GRS1, Glycyl-tRNA synthetase (COG0423; EC 6.1.1.14): EJO69_RS00625 (WP_126037836.1, 461 aa)
- HisS, Histidyl-tRNA synthetase (COG0124; EC 6.1.1.21): EJO69_RS02010 (WP_126038542.1, 439 aa)
- IleS, Isoleucyl-tRNA synthetase (COG0060; EC 6.1.1.5): EJO69_RS05040 (WP_126039886.1, 1067 aa)
- LeuS, Leucyl-tRNA synthetase (COG0495; EC 6.1.1.4): EJO69_RS03735 (WP_126039395.1, 956 aa)
- LysU, Lysyl-tRNA synthetase (class II) (COG1190; EC 6.1.1.6): EJO69_RS06655 (WP_126042405.1, 491 aa)
- MetG, Methionyl-tRNA synthetase (COG0143; EC 6.1.1.10): EJO69_RS10375 (WP_126041609.1, 596 aa)
- PheS, Phenylalanyl-tRNA synthetase alpha subunit (COG0016; EC 6.1.1.20): EJO69_RS03460 (WP_126039262.1, 360 aa)
- ProS, Prolyl-tRNA synthetase (COG0442; EC 6.1.1.15): EJO69_RS00190 (WP_126042230.1, 599 aa)
- SerS, Seryl-tRNA synthetase (COG0172; EC 6.1.1.11): EJO69_RS08850 (WP_126041099.1, 419 aa)
- TrpS, Tryptophanyl-tRNA synthetase (COG0180; EC 6.1.1.2): EJO69_RS05890 (WP_126040148.1, 370 aa)
- ThrS, Threonyl-tRNA synthetase (COG0441; EC 6.1.1.3): EJO69_RS01910 (WP_245993805.1, 669 aa)
- ValS, Valyl-tRNA synthetase (COG0525; EC 6.1.1.9): EJO69_RS05110 (WP_126039910.1, 878 aa)
Not found in this genome: AsnS (COG0017), GlyS (COG0751), GlyQ (COG0752), LysS (COG1384), PheT (COG0072), SepRS (COG2024), TyrS (COG0162)
